# Lysosome - Gossypium hirsutum (upland cotton)
KEGG pathway ghi04142
Organism: Gossypium hirsutum (upland cotton) (Eukaryotes > Plants > Eudicots > Mallow family)
Projected from a reference pathway through KEGG orthologs, so not all of it need apply to this organism.
Class: Cellular Processes > Transport and catabolism

[Genes]
- 107889030: 1-phosphatidylinositol-3-phosphate 5-kinase FAB1B [K00921; EC 2.7.1.150]
- 107889371: LOW QUALITY PROTEIN: putative 1-phosphatidylinositol-3-phosphate 5-kinase FAB1D [K00921; EC 2.7.1.150]
- 107891759: 1-phosphatidylinositol-3-phosphate 5-kinase FAB1B [K00921; EC 2.7.1.150]
- 107897458: 1-phosphatidylinositol-3-phosphate 5-kinase FAB1B [K00921; EC 2.7.1.150]
- 107897675: 1-phosphatidylinositol-3-phosphate 5-kinase FAB1B-like isoform X1 [K00921; EC 2.7.1.150]
- 107900990: LOW QUALITY PROTEIN: 1-phosphatidylinositol-3-phosphate 5-kinase FAB1A [K00921; EC 2.7.1.150]
- 107907070: LOW QUALITY PROTEIN: 1-phosphatidylinositol-3-phosphate 5-kinase FAB1A [K00921; EC 2.7.1.150]
- 107910033: putative 1-phosphatidylinositol-3-phosphate 5-kinase FAB1C isoform X1 [K00921; EC 2.7.1.150]
- 107913838: LOW QUALITY PROTEIN: 1-phosphatidylinositol-3-phosphate 5-kinase FAB1B [K00921; EC 2.7.1.150]
- 107914062: putative 1-phosphatidylinositol-3-phosphate 5-kinase FAB1D [K00921; EC 2.7.1.150]
- 107921947: putative 1-phosphatidylinositol-3-phosphate 5-kinase FAB1C [K00921; EC 2.7.1.150]
- 107929913: 1-phosphatidylinositol-3-phosphate 5-kinase FAB1B [K00921; EC 2.7.1.150]
- 107958818: LOW QUALITY PROTEIN: 1-phosphatidylinositol-3-phosphate 5-kinase FAB1A-like [K00921; EC 2.7.1.150]
- 107959553: putative 1-phosphatidylinositol-3-phosphate 5-kinase FAB1D [K00921; EC 2.7.1.150]
- 107961642: 1-phosphatidylinositol-3-phosphate 5-kinase FAB1A-like isoform X1 [K00921; EC 2.7.1.150]
- 107961831: LOW QUALITY PROTEIN: 1-phosphatidylinositol-3-phosphate 5-kinase FAB1B [K00921; EC 2.7.1.150]
- 121219228: 1-phosphatidylinositol-3-phosphate 5-kinase FAB1B-like [K00921; EC 2.7.1.150]
- 121227824: putative 1-phosphatidylinositol-3-phosphate 5-kinase FAB1C [K00921; EC 2.7.1.150]
- 107910982: triacylglycerol lipase 2-like [K01052; EC 3.1.1.13]
- 107938270: triacylglycerol lipase 1 [K01052; EC 3.1.1.13]
- 107953372: triacylglycerol lipase 1 [K01052; EC 3.1.1.13]
- 107954708: triacylglycerol lipase 2-like isoform X1 [K01052; EC 3.1.1.13]
- 107955053: triacylglycerol lipase 2-like [K01052; EC 3.1.1.13]
- 107955719: triacylglycerol lipase 2 [K01052; EC 3.1.1.13]
- 107886055: palmitoyl-protein thioesterase 1 isoform X1 [K01074; EC 3.1.2.22]
- 107899896: palmitoyl-protein thioesterase 1-like [K01074; EC 3.1.2.22]
- 107923947: palmitoyl-protein thioesterase 1 [K01074; EC 3.1.2.22]
- 107929689: palmitoyl-protein thioesterase 1 isoform X1 [K01074; EC 3.1.2.22]
- 107945558: palmitoyl-protein thioesterase 1 [K01074; EC 3.1.2.22]
- 107946928: palmitoyl-protein thioesterase 1 [K01074; EC 3.1.2.22]
- 107900763: alpha-N-acetylglucosaminidase isoform X1 [K01205; EC 3.2.1.50]
- 107942396: alpha-N-acetylglucosaminidase-like isoform X1 [K01205; EC 3.2.1.50]
- 107943017: alpha-N-acetylglucosaminidase-like [K01205; EC 3.2.1.50]
- 107953467: alpha-N-acetylglucosaminidase [K01205; EC 3.2.1.50]
- 107931058: alpha-L-fucosidase 1 [K01206; EC 3.2.1.51]
- 107947273: alpha-L-fucosidase 1-like [K01206; EC 3.2.1.51]
- 107948258: alpha-L-fucosidase 1 [K01206; EC 3.2.1.51]
- 107912259: cathepsin B-like protease 3 isoform X1 [K01363; EC 3.4.22.1]
- 107924061: cathepsin B-like protease 3 isoform X1 [K01363; EC 3.4.22.1]
- 107924551: cathepsin B-like protease 3 [K01363; EC 3.4.22.1]
- 107941895: cathepsin B-like protease 2 isoform X1 [K01363; EC 3.4.22.1]
- 121223655: cathepsin B-like protease 3 [K01363; EC 3.4.22.1]
- 107902406: senescence-specific cysteine protease SAG39-like [K01365; EC 3.4.22.15]
- 107893361: thiol protease aleurain [K01366; EC 3.4.22.16]
- 107901061: thiol protease aleurain isoform X1 [K01366; EC 3.4.22.16]
- 107907097: thiol protease aleurain [K01366; EC 3.4.22.16]
- 107951073: thiol protease aleurain-like [K01366; EC 3.4.22.16]
- 107958837: thiol protease aleurain [K01366; EC 3.4.22.16]
- 121212573: thiol protease aleurain-like [K01366; EC 3.4.22.16]
- 107886086: LOW QUALITY PROTEIN: vacuolar-processing enzyme-like [K01369; EC 3.4.22.34]
- 107889295: vacuolar-processing enzyme [K01369; EC 3.4.22.34]
- 107891441: vacuolar-processing enzyme isoform X2 [K01369; EC 3.4.22.34]
- 107897074: vacuolar-processing enzyme [K01369; EC 3.4.22.34]
- 107901497: vacuolar-processing enzyme [K01369; EC 3.4.22.34]
- 107929955: LOW QUALITY PROTEIN: vacuolar-processing enzyme [K01369; EC 3.4.22.34]
- 107931740: vacuolar-processing enzyme [K01369; EC 3.4.22.34]
- 107953875: vacuolar-processing enzyme [K01369; EC 3.4.22.34]
- 107887300: cysteine protease RD19A [K01373; EC 3.4.22.41]
- 107908812: cysteine protease RD19A [K01373; EC 3.4.22.41]
- 107910208: cysteine proteinase 15A [K01373; EC 3.4.22.41]
- 107913542: cysteine protease RD19A [K01373; EC 3.4.22.41]
- 107915798: probable cysteine protease RD19D [K01373; EC 3.4.22.41]
- 107920206: cysteine proteinase RD19a-like precursor [K01373; EC 3.4.22.41]
- 107934535: probable cysteine protease RD19D [K01373; EC 3.4.22.41]
- 107941581: cysteine proteinase 1-like [K01373; EC 3.4.22.41]
- 107953848: probable cysteine protease RD19B [K01373; EC 3.4.22.41]
- 121222312: cysteine protease RD19A-like [K01373; EC 3.4.22.41]
- 107933497: probable isoaspartyl peptidase\/L-asparaginase 3 isoform X1 [K01444; EC 3.5.1.26]
- 107955112: probable isoaspartyl peptidase\/L-asparaginase 3 isoform X1 [K01444; EC 3.5.1.26]
- 107909047: V-type H+-transporting ATPase subunit H [K02144]
- 107940252: V-type H+-transporting ATPase subunit H [K02144]
- 107950528: V-type H+-transporting ATPase subunit H [K02144]
- 107951754: V-type H+-transporting ATPase subunit H [K02144]
- 107906361: V-type proton ATPase catalytic subunit A-like [K02145; EC 7.1.2.2]
- 107925070: V-type proton ATPase catalytic subunit A-like [K02145; EC 7.1.2.2]
- 107930394: V-type proton ATPase catalytic subunit A [K02145; EC 7.1.2.2]
- 107958489: V-type proton ATPase catalytic subunit A-like [K02145; EC 7.1.2.2]
- 107892336: V-type H+-transporting ATPase subunit d [K02146]
- 107892365: V-type H+-transporting ATPase subunit d [K02146]
- 107955546: V-type H+-transporting ATPase subunit d [K02146]
- 107958609: V-type H+-transporting ATPase subunit d [K02146]
- 107890851: V-type proton ATPase subunit B 1 [K02147]
- 107897042: V-type proton ATPase subunit B2 [K02147]
- 107904676: V-type proton ATPase subunit B 2 [K02147]
- 107917984: V-type proton ATPase subunit B2 [K02147]
- 107922407: V-type proton ATPase subunit B2 [K02147]
- 107923819: V-type proton ATPase subunit B 2-like [K02147]
- 107942410: V-type proton ATPase subunit B 1 [K02147]
- 107957609: V-type proton ATPase subunit B2 [K02147]
- 107911742: V-type H+-transporting ATPase subunit C [K02148]
- 107922793: V-type H+-transporting ATPase subunit C [K02148]
- 107948506: V-type H+-transporting ATPase subunit C [K02148]
- 107948536: V-type H+-transporting ATPase subunit C [K02148]
- 107911710: V-type H+-transporting ATPase subunit D [K02149]
- 107924568: V-type H+-transporting ATPase subunit D [K02149]
- 107959679: V-type H+-transporting ATPase subunit D [K02149]
- 107959706: V-type H+-transporting ATPase subunit D [K02149]
- 107903874: V-type H+-transporting ATPase subunit E [K02150]
- 107931946: V-type H+-transporting ATPase subunit E [K02150]
- 107935997: V-type H+-transporting ATPase subunit E [K02150]
- 107947044: V-type H+-transporting ATPase subunit E [K02150]
- 107947841: V-type H+-transporting ATPase subunit E [K02150]
- 121220104: V-type H+-transporting ATPase subunit E [K02150]
- 107894898: V-type H+-transporting ATPase subunit F [K02151]
- 107894947: V-type H+-transporting ATPase subunit F [K02151]
- 107899157: V-type H+-transporting ATPase subunit F [K02151]
- 107919666: V-type H+-transporting ATPase subunit F [K02151]
- 107936497: V-type H+-transporting ATPase subunit F [K02151]
- 107940227: V-type H+-transporting ATPase subunit F [K02151]
- 107899649: V-type H+-transporting ATPase subunit G [K02152]
- 107908343: V-type H+-transporting ATPase subunit G [K02152]
- 107913471: V-type H+-transporting ATPase subunit G [K02152]
- 107920602: V-type H+-transporting ATPase subunit G [K02152]
- 107948358: V-type H+-transporting ATPase subunit G [K02152]
- 107952527: V-type H+-transporting ATPase subunit G [K02152]
- 107895217: V-type H+-transporting ATPase subunit e [K02153]
- 107903480: V-type H+-transporting ATPase subunit e [K02153]
- 107918508: V-type H+-transporting ATPase subunit e [K02153]
- 107920419: V-type H+-transporting ATPase subunit e [K02153]
- 107926303: V-type H+-transporting ATPase subunit e [K02153]
- 107932720: V-type H+-transporting ATPase subunit e [K02153]
- 107891503: V-type proton ATPase subunit a1 isoform X1 [K02154]
- 107913540: V-type proton ATPase subunit a3 [K02154]
- 107920034: V-type proton ATPase subunit a3 [K02154]
- 107922140: V-type proton ATPase subunit a3 [K02154]
- 107928784: V-type proton ATPase subunit a3-like [K02154]
- 107936950: V-type proton ATPase subunit a3 [K02154]
- 107949059: V-type proton ATPase subunit a1 [K02154]
- 121204831: V-type proton ATPase subunit a1-like [K02154]
- 121219581: V-type proton ATPase subunit a3-like [K02154]
- 107896619: V-type H+-transporting ATPase 16kDa proteolipid subunit [K02155]
- 107903720: V-type H+-transporting ATPase 16kDa proteolipid subunit [K02155]
- 107909439: V-type H+-transporting ATPase 16kDa proteolipid subunit [K02155]
- 107912036: V-type H+-transporting ATPase 16kDa proteolipid subunit [K02155]
- 107913013: V-type H+-transporting ATPase 16kDa proteolipid subunit [K02155]
- 107920550: V-type H+-transporting ATPase 16kDa proteolipid subunit [K02155]
- 107924462: V-type H+-transporting ATPase 16kDa proteolipid subunit [K02155]
- 107927991: V-type H+-transporting ATPase 16kDa proteolipid subunit [K02155]
- 107936576: V-type H+-transporting ATPase 16kDa proteolipid subunit [K02155]
- 107941676: V-type H+-transporting ATPase 16kDa proteolipid subunit [K02155]
- 107942264: V-type H+-transporting ATPase 16kDa proteolipid subunit [K02155]
- 107949088: V-type H+-transporting ATPase 16kDa proteolipid subunit [K02155]
- 121202949: V-type H+-transporting ATPase 16kDa proteolipid subunit [K02155]
- 121222342: V-type H+-transporting ATPase 16kDa proteolipid subunit [K02155]
- 107908871: V-type H+-transporting ATPase 21kDa proteolipid subunit [K03661]
- 107909234: V-type H+-transporting ATPase 21kDa proteolipid subunit [K03661]
- 107950704: V-type H+-transporting ATPase 21kDa proteolipid subunit [K03661]
- 107951974: V-type H+-transporting ATPase 21kDa proteolipid subunit [K03661]
- 107900528: clathrin heavy chain 1 [K04646]
- 107919459: clathrin heavy chain 1 [K04646]
- 107919827: clathrin heavy chain 1 [K04646]
- 107931822: clathrin heavy chain 1 [K04646]
- 107936361: clathrin heavy chain 1 [K04646]
- 107955181: LOW QUALITY PROTEIN: clathrin heavy chain 1 [K04646]
- 107957301: clathrin heavy chain 1 [K04646]
- 121218572: clathrin heavy chain 1-like [K04646]
- 107907541: putative chloride channel-like protein CLC-g [K05016]
- 107924021: chloride channel protein CLC-c isoform X1 [K05016]
- 107926509: chloride channel protein CLC-b-like [K05016]
- 107933097: chloride channel protein CLC-d isoform X2 [K05016]
- 107962580: LOW QUALITY PROTEIN: putative chloride channel-like protein CLC-g [K05016]
- 107928888: serine\/threonine-protein kinase TOR [K07203; EC 2.7.11.1]
- 107934150: serine\/threonine-protein kinase TOR-like [K07203; EC 2.7.11.1]
- 107947397: serine\/threonine-protein kinase TOR isoform X1 [K07203; EC 2.7.11.1]
- 107896885: regulatory-associated protein of TOR 1 isoform X1 [K07204]
- 107914561: regulatory-associated protein of TOR 1 isoform X1 [K07204]
- 107889123: ras-related protein Rab7-like [K07897; EC 3.6.5.2]
- 107891705: ras-related protein Rab7-like [K07897; EC 3.6.5.2]
- 107894230: ras-related protein Rab7 [K07897; EC 3.6.5.2]
- 107897195: ras-related protein Rab7 isoform X2 [K07897; EC 3.6.5.2]
- 107898012: ras-related protein Rab7 [K07897; EC 3.6.5.2]
- 107904916: ras-related protein Rab7 isoform X2 [K07897; EC 3.6.5.2]
- 107908772: ras-related protein Rab7 isoform X1 [K07897; EC 3.6.5.2]
- 107910477: ras-related protein Rab7 [K07897; EC 3.6.5.2]
- 107913905: ras-related protein Rab7 [K07897; EC 3.6.5.2]
- 107914079: ras-related protein Rab7 [K07897; EC 3.6.5.2]
- 107918527: ras-related protein Rab7 [K07897; EC 3.6.5.2]
- 107927994: ras-related protein Rab7 [K07897; EC 3.6.5.2]
- 107931634: ras-related protein Rab7-like [K07897; EC 3.6.5.2]
- 107944672: ras-related protein Rab7-like isoform X1 [K07897; EC 3.6.5.2]
- 107945511: ras-related protein Rab7-like [K07897; EC 3.6.5.2]
- 107952145: ras-related protein Rab7-like isoform X1 [K07897; EC 3.6.5.2]
- 107955938: ras-related protein Rab7 [K07897; EC 3.6.5.2]
- 107957510: ras-related protein Rab7 [K07897; EC 3.6.5.2]
- 121217875: ras-related protein Rab7 [K07897; EC 3.6.5.2]
- 107886938: ADP-ribosylation factor-like protein 8a [K07955]
- 107899298: ADP-ribosylation factor-like protein 8a [K07955]
- 107908835: ADP-ribosylation factor-like protein 8a [K07955]
- 107916751: ADP-ribosylation factor-like protein 8c [K07955]
- 107932537: ADP-ribosylation factor-like protein 8a [K07955]
- 107888407: vesicle-associated membrane protein 711 [K08515]
- 107889183: vesicle-associated membrane protein 714 [K08515]
- 107893451: vesicle-associated membrane protein 711 [K08515]
- 107901325: vesicle-associated membrane protein 711-like isoform X1 [K08515]
- 107906869: vesicle-associated membrane protein 711 [K08515]
- 107907540: vesicle-associated membrane protein 711-like [K08515]
- 107914847: putative vesicle-associated membrane protein 726 [K08515]
- 107918038: putative vesicle-associated membrane protein 726 [K08515]
- 107932522: vesicle-associated membrane protein 714 [K08515]
- 107937525: vesicle-associated membrane protein 721 [K08515]
- 107949042: vesicle-associated membrane protein 714 [K08515]
- 107953767: vesicle-associated membrane protein 711 [K08515]
- 107958571: vesicle-associated membrane protein 711 [K08515]
- 107958914: vesicle-associated membrane protein 711-like isoform X1 [K08515]
- 107962587: vesicle-associated membrane protein 711 isoform X1 [K08515]
- 121220235: vesicle-associated membrane protein 721-like isoform X1 [K08515]
- 121229216: vesicle-associated membrane protein 711-like [K08515]
- 107907695: heparan-alpha-glucosaminide N-acetyltransferase-like [K10532; EC 2.3.1.78]
- 107889041: AP-2 complex subunit alpha-1-like [K11824]
- 107891639: AP-2 complex subunit alpha-1 [K11824]
- 107931934: AP-2 complex subunit alpha-1-like [K11824]
- 107932510: AP-2 complex subunit alpha-1 isoform X1 [K11824]
- 107938106: AP-2 complex subunit sigma [K11827]
- 107906099: beta-galactosidase 17 [K12309; EC 3.2.1.23]
- 107958388: beta-galactosidase 17-like [K12309; EC 3.2.1.23]
- 107891887: beta-hexosaminidase 2 [K12373; EC 3.2.1.52]
- 107897784: beta-hexosaminidase 1-like [K12373; EC 3.2.1.52]
- 107917939: beta-hexosaminidase 3 [K12373; EC 3.2.1.52]
- 107926083: beta-hexosaminidase 1 [K12373; EC 3.2.1.52]
- 107930671: beta-hexosaminidase 1-like [K12373; EC 3.2.1.52]
- 107959889: beta-hexosaminidase 1 [K12373; EC 3.2.1.52]
- 107896756: prosaposin isoform X1 [K12382]
- 107903579: prosaposin [K12382]
- 107914554: prosaposin isoform X1 [K12382]
- 107935966: prosaposin [K12382]
- 107917961: NPC intracellular cholesterol transporter 1 [K12385]
- 107922168: NPC intracellular cholesterol transporter 1 isoform X1 [K12385]
- 107922255: NPC intracellular cholesterol transporter 1 [K12385]
- 107925446: NPC intracellular cholesterol transporter 1 [K12385]
- 107911768: cystinosin homolog [K12386]
- 107922759: cystinosin homolog [K12386]
- 107945256: AP-1 complex subunit gamma-2-like isoform X1 [K12391]
- 107948540: AP-1 complex subunit gamma-2 [K12391]
- 107904127: AP3-complex subunit beta-A isoform X1 [K12397]
- 107900692: LOW QUALITY PROTEIN: AP-4 complex subunit epsilon [K12400]
- 107943315: AP-4 complex subunit mu [K12402]
- 121217833: AP-4 complex subunit mu [K12402]
- 107893318: AP-4 complex subunit sigma [K12403]
- 107958730: AP-4 complex subunit sigma [K12403]
- 107890331: amino acid transporter ANT1-like [K14209]
- 107891212: amino acid transporter ANT1 [K14209]
- 107894001: amino acid transporter AVT3B-like [K14209]
- 107908987: amino acid transporter AVT3B [K14209]
- 107918997: amino acid transporter AVT3B-like [K14209]
- 107925638: amino acid transporter ANT1 [K14209]
- 107937812: amino acid transporter AVT3C-like [K14209]
- 107939588: amino acid transporter AVT3C [K14209]
- 107940829: amino acid transporter AVT3B [K14209]
- 121214023: amino acid transporter ANT1-like [K14209]
- 107887619: purple acid phosphatase 3-like [K14379; EC 3.1.3.2]
- 107888164: purple acid phosphatase 8-like [K14379; EC 3.1.3.2]
- 107904693: purple acid phosphatase 17 isoform X1 [K14379; EC 3.1.3.2]
- 107908432: purple acid phosphatase 8 [K14379; EC 3.1.3.2]
- 107922472: purple acid phosphatase 8 [K14379; EC 3.1.3.2]
- 107922899: purple acid phosphatase 17 isoform X1 [K14379; EC 3.1.3.2]
- 107934526: purple acid phosphatase 8-like [K14379; EC 3.1.3.2]
- 107961443: purple acid phosphatase 4-like [K14379; EC 3.1.3.2]
- 107961536: purple acid phosphatase 8-like [K14379; EC 3.1.3.2]
- 107889760: protein NRT1/ PTR FAMILY 8.1-like [K14638]
- 107890979: protein NRT1/ PTR FAMILY 8.1 [K14638]
- 107898534: protein NRT1/ PTR FAMILY 8.3 [K14638]
- 107904966: protein NRT1/ PTR FAMILY 8.1 [K14638]
- 107906598: protein NRT1/ PTR FAMILY 8.1-like [K14638]
- 107922101: protein NRT1/ PTR FAMILY 8.3 [K14638]
- 107923885: protein NRT1/ PTR FAMILY 8.3 [K14638]
- 107931874: protein NRT1/ PTR FAMILY 8.1-like [K14638]
- 107932437: protein NRT1/ PTR FAMILY 8.1-like [K14638]
- 107937136: protein NRT1/ PTR FAMILY 8.3 [K14638]
- 107950207: protein NRT1/ PTR FAMILY 8.1 [K14638]
- 107957590: LOW QUALITY PROTEIN: protein NRT1/ PTR FAMILY 8.1 [K14638]
- 107959168: protein NRT1/ PTR FAMILY 8.1-like [K14638]
- 121215522: protein NRT1/ PTR FAMILY 8.1-like isoform X1 [K14638]
- 107894121: equilibrative nucleotide transporter 3 isoform X1 [K15014]
- 107901993: equilibrative nucleotide transporter 3 [K15014]
- 107918936: equilibrative nucleotide transporter 3-like isoform X1 [K15014]
- 107919167: LOW QUALITY PROTEIN: equilibrative nucleotide transporter 1-like [K15014]
- 107934246: equilibrative nucleotide transporter 3-like [K15014]
- 107942468: equilibrative nucleotide transporter 8-like [K15014]
- 107943210: equilibrative nucleotide transporter 8-like [K15014]
- 107943625: equilibrative nucleotide transporter 1-like [K15014]
- 107946220: equilibrative nucleotide transporter 1-like [K15014]
- 107949991: equilibrative nucleotide transporter 1-like [K15014]
- 121210959: equilibrative nucleotide transporter 1-like [K15014]
- 121223436: equilibrative nucleotide transporter 3-like isoform X1 [K15014]
- 107905525: vacuolar protein sorting-associated protein 35B isoform X1 [K18468]
- 107924399: vacuolar protein sorting-associated protein 35A isoform X1 [K18468]
- 107958211: vacuolar protein sorting-associated protein 35B isoform X1 [K18468]
- 107911567: uncharacterized protein LOC107911567 [K19022]
- 107930322: AP-5 complex subunit zeta-1 [K19025]
- 107958901: LOW QUALITY PROTEIN: uncharacterized protein LOC107958901 [K19027]
- 107941767: uncharacterized protein LOC107941767 [K19525]
- 107889151: vacuolar protein sorting-associated protein 41 homolog isoform X1 [K20184]
- 107927108: biogenesis of lysosome-related organelles complex 1 subunit 1-like [K20185]
- 107935052: biogenesis of lysosome-related organelles complex 1 subunit 1-like [K20185]
- 107890647: oxysterol-binding protein-related protein 2A isoform X1 [K20456]
- 107896516: oxysterol-binding protein-related protein 2A-like isoform X1 [K20456]
- 107905219: oxysterol-binding protein-related protein 1C isoform X1 [K20456]
- 107909740: oxysterol-binding protein-related protein 1D [K20456]
- 121217902: oxysterol-binding protein-related protein 1C-like isoform X1 [K20456]
- 107960181: kxDL motif-containing protein 1 [K20818]
- 107900264: metal transporter Nramp3 [K21398]
- 107901394: metal transporter Nramp5 [K21398]
- 107905619: metal transporter Nramp2 [K21398]
- 107906425: metal transporter Nramp6 isoform X1 [K21398]
- 107931677: metal transporter Nramp3 [K21398]
- 107932570: metal transporter Nramp3 isoform X1 [K21398]
- 107940551: metal transporter Nramp5-like [K21398]
- 107945351: metal transporter Nramp3-like isoform X1 [K21398]
- 107958165: metal transporter Nramp2 [K21398]
- 107958456: metal transporter Nramp6 isoform X1 [K21398]
- 121217847: metal transporter Nramp5-like [K21398]
- 121223048: metal transporter Nramp3-like [K21398]
- 107895738: phosphoinositide phosphatase SAC2 isoform X1 [K22913; EC 3.1.3.-]
- 107901025: phosphoinositide phosphatase SAC3-like isoform X1 [K22913; EC 3.1.3.-]
- 107910619: phosphatidylinositol-3-phosphatase SAC1 isoform X1 [K22913; EC 3.1.3.-]
- 107913843: phosphoinositide phosphatase SAC2 isoform X1 [K22913; EC 3.1.3.-]
- 107923863: uncharacterized protein LOC107923863 isoform X1 [K24155]
